RNA processing > organelle machinery > pre-mRNA splicing > mitochondrial RNA splicing > splicing factor (CFM9)
Saccharum spontaneum, MapMan bin assignment (PLAZA 5.0)

Identifier: 16.11.4.2.7
Parent bin: RNA processing > organelle machinery > pre-mRNA splicing > mitochondrial RNA splicing

Genes assigned to this bin (4):
Sspon.07G0013320-1A Sspon.07G0013320-3C Sspon.07G0032800-1C Sspon.07G0032800-2D
